EMBL GEMs Proteiniclasticum ruminis DSM 24773: Membrane Lipid Metabolism
Organism: Proteiniclasticum ruminis DSM 24773
39 reactions and 12 genes.
The model file names no subsystems; reactions are grouped by the subsystem or pathway that their identifiers have in BiGG, VMH, KEGG or MetaCyc, so a group may be only a fragment of its pathway.

- Butanoyl-CoA + FAD <=> Crotonoyl-CoA + FADH2 in the cytosol. Acyl-CoA dehydrogenase (butanoyl-CoA) (EC 1.3.99.3), encoded by WP_031574848.1.
- FAD + Hexanoyl-CoA (n-C6:0CoA) <=> FADH2 + Trans-Hex-2-enoyl-CoA in the cytosol. Acyl-CoA dehydrogenase (hexanoyl-CoA) (EC 1.3.99.3), encoded by WP_031574848.1.
- (S)-3-Hydroxyhexanoyl-CoA <=> H2O + Trans-Hex-2-enoyl-CoA in the cytosol. 3-hydroxyacyl-CoA dehydratase (3-hydroxyhexanoyl-CoA) (EC 4.2.1.74), no gene assigned.
- FAD + Octanoyl-CoA (n-C8:0CoA) <=> FADH2 + Trans-Oct-2-enoyl-CoA in the cytosol. Acyl-CoA dehydrogenase (octanoyl-CoA) (EC 1.3.99.3), encoded by WP_031574848.1.
- (S)-3-Hydroxyoctanoyl-CoA <=> H2O + Trans-Oct-2-enoyl-CoA in the cytosol. 3-hydroxyacyl-CoA dehydratase (3-hydroxyoctanoyl-CoA) (EC 4.2.1.74), no gene assigned.
- Decanoyl-CoA (n-C10:0CoA) + FAD <=> Trans-Dec-2-enoyl-CoA + FADH2 in the cytosol. Acyl-CoA dehydrogenase (decanoyl-CoA) (EC 1.3.99.3), encoded by WP_031574848.1.
- (S)-3-Hydroxydecanoyl-CoA <=> Trans-Dec-2-enoyl-CoA + H2O in the cytosol. 3-hydroxyacyl-CoA dehydratase (3-hydroxydecanoyl-CoA) (EC 4.2.1.74), no gene assigned.
- Dodecanoyl-CoA (n-C12:0CoA) + FAD => Trans-Dodec-2-enoyl-CoA + FADH2 in the cytosol. Acyl-CoA dehydrogenase (dodecanoyl-CoA) (EC 1.3.99.3), encoded by WP_031574848.1.
- (S)-3-Hydroxydodecanoyl-CoA <=> Trans-Dodec-2-enoyl-CoA + H2O in the cytosol. 3-hydroxyacyl-CoA dehydratase (3-hydroxydodecanoyl-CoA) (EC 4.2.1.74), no gene assigned.
- FAD + Tetradecanoyl-CoA (n-C14:0CoA) <=> FADH2 + Trans-Tetradec-2-enoyl-CoA in the cytosol. Acyl-CoA dehydrogenase (tetradecanoyl-CoA) (EC 1.3.99.3), encoded by WP_031574848.1.
- Tetradecenoyl-CoA (n-C14:1CoA) <=> Trans-Tetradec-2-enoyl-CoA in the cytosol. 3-cis-2-trans-enoyl-CoA isomerase (EC 5.3.3.8), encoded by WP_031574495.1.
- FAD + Stearoyl-CoA (n-C18:0CoA) <=> FADH2 + Trans-Octadec-2-enoyl-CoA in the cytosol. Acyl-CoA dehydrogenase (octadecanoyl-CoA), encoded by WP_031574848.1.
- Octadecenoyl-CoA (n-C18:1CoA) <=> Trans-Octadec-2-enoyl-CoA in the cytosol. 3-cis-2-trans-enoyl-CoA isomerase (EC 5.3.3.8), encoded by WP_031574495.1.
- (S)-3-Hydroxyoctadecanoyl-CoA <=> H2O + Trans-Octadec-2-enoyl-CoA in the cytosol. 3-hydroxyacyl-CoA dehydratase (3-hydroxyoctadecanoyl-CoA) (EC 4.2.1.134), no gene assigned.
- Hexadecenoyl-CoA (n-C16:1CoA) <=> Trans-Hexadec-2-enoyl-CoA in the cytosol. 3-cis-2-trans-enoyl-CoA isomerase (EC 5.3.3.8), encoded by WP_031574495.1.
- FAD + Palmitoyl-CoA (n-C16:0CoA) <=> FADH2 + Trans-Hexadec-2-enoyl-CoA in the cytosol. Acyl-CoA dehydrogenase (hexadecanoyl-CoA) (EC 1.3.99.3), encoded by WP_031574848.1.
- (S)-3-Hydroxyhexanoyl-CoA + NAD+ => 3-Oxohexanoyl-CoA + H+ + NADH in the cytosol. 3-hydroxyacyl-CoA dehydrogenase (3-oxohexanoyl-CoA) (EC 1.1.1.35), encoded by WP_031574495.1.
- Acetyl-CoA + Butanoyl-CoA <=> 3-Oxohexanoyl-CoA + CoA in the cytosol. Acetyl-CoA C-acyltransferase (butanoyl-CoA) (r) (EC 2.3.1.9), encoded by WP_031576019.1.
- (S)-3-Hydroxyoctanoyl-CoA + NAD+ => 3-Oxooctanoyl-CoA + H+ + NADH in the cytosol. 3-hydroxyacyl-CoA dehydrogenase (3-oxooctanoyl-CoA) (EC 1.1.1.35), encoded by WP_031574495.1.
- (S)-3-Hydroxydodecanoyl-CoA + NAD+ => 3-Oxododecanoyl-CoA + H+ + NADH in the cytosol. 3-hydroxyacyl-CoA dehydrogenase (3-oxododecanoyl-CoA) (EC 1.1.1.35), encoded by WP_031574495.1.
- (S)-3-Hydroxyoctadecanoyl-CoA + NAD+ => 3-Oxooctadecanoyl-CoA + H+ + NADH in the cytosol. 3-hydroxyacyl-CoA dehydrogenase (3-oxooctadecanoyl-CoA) (EC 1.1.1.35), encoded by WP_031574495.1.
- 3-Oxooctadecanoyl-CoA + CoA <=> Acetyl-CoA + Palmitoyl-CoA (n-C16:0CoA) in the cytosol. Acetyl-CoA acyltransferase (hexadecanoyl-CoA), (r), no gene assigned.
- 2 Acetyl-CoA <=> Acetoacetyl-CoA + CoA in the cytosol. Acetyl-CoA C-acetyltransferase (EC 2.3.1.9), encoded by WP_031576019.1.
- Acetoacetyl-CoA + H+ + NADH <=> (S)-3-Hydroxybutanoyl-CoA + NAD+ in the cytosol. 3-hydroxyacyl-CoA dehydrogenase (acetoacetyl-CoA) (EC 1.1.1.35), no gene assigned.
- (S)-3-Hydroxybutanoyl-CoA + NAD+ => Acetoacetyl-CoA + H+ + NADH in the cytosol. 3-hydroxyacyl-CoA dehydrogenase (acetoacetyl-CoA) (EC 1.1.1.35), encoded by WP_031574495.1.
- Acetoacetyl-CoA + CoA => 2 Acetyl-CoA in the cytosol. 3-ketoacyl-CoA thiolase (EC 2.3.1.9), no gene assigned.
- Acetyl-CoA + Octanoyl-CoA (n-C8:0CoA) <=> 3-Oxodecanoyl-CoA + CoA in the cytosol. Acetyl-CoA C-acyltransferase (octanoyl-CoA) (r) (EC 2.3.1.9), no gene assigned.
- 3-Oxodecanoyl-CoA + H+ + NADH <=> (S)-3-Hydroxydecanoyl-CoA + NAD+ in the cytosol. 3-hydroxyacyl-CoA dehydrogenase (3-oxodecanoyl-CoA) (EC 1.1.1.35), no gene assigned.
- (S)-3-Hydroxydecanoyl-CoA + NAD+ => 3-Oxodecanoyl-CoA + H+ + NADH in the cytosol. 3-hydroxyacyl-CoA dehydrogenase (3-oxodecanoyl-CoA) (EC 1.1.1.35), encoded by WP_031574495.1.
- Acetyl-CoA + ATP + Bicarbonate => ADP + H+ + Malonyl-CoA + Phosphate in the cytosol. Acetyl-CoA carboxylase (EC 6.4.1.2), encoded by WP_031575674.1 and WP_031575679.1 and WP_031575682.1 and WP_031575685.1.
- Acyl carrier protein + Malonyl-CoA <=> CoA + Malonyl-[acyl-carrier protein] in the cytosol. Malonyl-CoA-ACP transacylase (EC 2.3.1.86), encoded by WP_031575667.1 or (WP_031572777.1 and WP_031575667.1).
- Acetyl-ACP + H+ + Malonyl-[acyl-carrier protein] => Acyl carrier protein + Acetoacetyl-ACP + CO2 in the cytosol. Beta-ketoacyl-ACP synthase (EC 2.3.1.86), encoded by WP_031574842.1 or WP_031575660.1 or WP_031575671.1.
- Acyl carrier protein + Acetyl-CoA <=> Acetyl-ACP + CoA in the cytosol. Acetyl-CoA ACP transacylase (EC 2.3.1.86), encoded by WP_031575660.1 or (WP_031572777.1 and WP_031575660.1).
- Acetyl-CoA + H+ + Malonyl-[acyl-carrier protein] => Acetoacetyl-ACP + CO2 + CoA in the cytosol. Beta-ketoacyl-ACP synthase (2) (EC 2.3.1.180), encoded by WP_031574842.1 or WP_031575660.1.
- H+ + Malonyl-[acyl-carrier protein] => Acetyl-ACP + CO2 in the cytosol. Malonyl-ACP decarboxylase (EC 4.1.1.87), encoded by WP_031575660.1 or WP_031575671.1.
- 3-Oxotetradecanoyl-CoA + H+ + NADH <=> (S)-3-Hydroxytetradecanoyl-CoA + NAD+ in the cytosol. 3-hydroxyacyl-CoA dehydrogenase (3-oxotetradecanoyl-CoA) (EC 1.1.1.35), no gene assigned.
- (S)-3-Hydroxytetradecanoyl-CoA + NAD+ => 3-Oxotetradecanoyl-CoA + H+ + NADH in the cytosol. 3-hydroxyacyl-CoA dehydrogenase (3-oxotetradecanoyl-CoA) (EC 1.1.1.35), encoded by WP_031574495.1.
- 3-Oxohexadecanoyl-CoA + H+ + NADH <=> (S)-3-Hydroxyhexadecanoyl-CoA + NAD+ in the cytosol. 3-hydroxyacyl-CoA dehydrogenase (3-oxohexadecanoyl-CoA) (EC 1.1.1.35), no gene assigned.
- (S)-3-Hydroxyhexadecanoyl-CoA + NAD+ => 3-Oxohexadecanoyl-CoA + H+ + NADH in the cytosol. 3-hydroxyacyl-CoA dehydrogenase (3-oxohexadecanoyl-CoA) (EC 1.1.1.35), encoded by WP_031574495.1.